One subsystem of KBase model GCF_000017505.1, a genome-scale metabolic model of Anaeromyxobacter sp. Fw109-5: 8 reactions and 9 genes.
The model file names no subsystems; reactions are grouped by the subsystem or pathway that their identifiers have in BiGG, VMH, KEGG or MetaCyc, so a group may be only a fragment of its pathway.

1. Maltose alpha-D-glucosylmutase, EC 5.4.99.16
   Maltose <=> TRHL  (cytosol)
   Genes: ANAE109_RS15220 and ANAE109_RS17065

2. ATP:alpha-D-glucose-1-phosphate adenylyltransferase, EC 2.7.7.27
   ATP + Glucose-1-phosphate <=> PPi + ADPglucose  (cytosol)
   Genes: ANAE109_RS00525

3. cellobiose glucohydrolase, EC 3.2.1.21
   H2O + CELB => 2 beta-D-Glucose  (cytosol)
   Genes: ANAE109_RS16755

4. Trehalose-6-phosphate phosphohydrolase, EC 3.1.3.12
   H2O + Trehalose 6-phosphate => Phosphate + TRHL  (cytosol)
   Genes: ANAE109_RS12230 and ANAE109_RS05755

5. Amylomaltase (maltotriose), EC 2.4.1.25, 2.4.1.8, 3.2.1.20
   Maltose + Amylotriose <=> D-Glucose + Maltotetraose  (cytosol)
   Genes: ANAE109_RS01615 and ANAE109_RS15755 and ANAE109_RS15210

6. Amylomaltase (maltotetraose), EC 2.4.1.25, 2.4.1.8, 3.2.1.20
   Maltose + Maltotetraose <=> D-Glucose + Maltopentaose  (cytosol)
   Genes: ANAE109_RS01615 and ANAE109_RS15210 and ANAE109_RS15755

7. Amylomaltase (maltopentaose), EC 2.4.1.25, 2.4.1.8, 3.2.1.20
   Maltose + Maltopentaose <=> D-Glucose + Maltohexaose  (cytosol)
   Genes: ANAE109_RS01615 and ANAE109_RS15210 and ANAE109_RS15755

8. cellobiose glucohydrolase, EC 3.2.1.21, 3.2.1.74
   H2O + CELB => 2 D-Glucose  (cytosol)
   Genes: ANAE109_RS16755

Genes: ANAE109_RS01615, ANAE109_RS15210, ANAE109_RS15755, ANAE109_RS15220, ANAE109_RS17065, ANAE109_RS00525, ANAE109_RS16755, ANAE109_RS12230, ANAE109_RS05755

Subsystem: Starch and sucrose metabolism